MapMan bin: Photosynthesis > photophosphorylation > linear electron flow > ferredoxin-NADP reductase (FNR) activity > FNR membrane-tethering > FNR-recruitment protein (TROL)
Species: Saccharum spontaneum
Database: MapMan bin assignment (PLAZA 5.0)
Identifier: 1.1.5.2.2.1
Parent bin: Photosynthesis > photophosphorylation > linear electron flow > ferredoxin-NADP reductase (FNR) activity > FNR membrane-tethering

Genes assigned to this bin (2):
- Sspon.04G0026940-1B
- Sspon.04G0026940-3D
